One CAZy family.
Note: Created after Liu et al. 2026 [PMID:41869923] who demonstrated the binding activity of AUO19292.1 protein in Monoglobus pectinilyticus 14, towards homogalacturonan and rhamnogalacturonan-I.

This is Carbohydrate-Binding Module family CBM110.